Organism: Gluconobacter wancherniae NBRC 103581. Proteins placed by automatic annotation (unreviewed entries).

Sub-pathway: L-histidine from 5-phospho-alpha-D-ribose 1-diphosphate
Step 1 of 9: ATP phosphoribosyltransferase (EC 2.4.2.17). Genes: hisG (GWA01_23230, A0A511B4D1)
  1-(5-phospho-beta-D-ribosyl)-ATP + diphosphate = 5-phospho-alpha-D-ribose 1-diphosphate + ATP [RHEA:18473]
Step 2 of 9: phosphoribosyl-ATP diphosphatase (EC 3.6.1.31). Genes: hisE (GWA01_01660, A0A511AW69)
  1-(5-phospho-beta-D-ribosyl)-ATP + H2O = 1-(5-phospho-beta-D-ribosyl)-5'-AMP + diphosphate + H(+) [RHEA:22828]
Step 3 of 9: phosphoribosyl-AMP cyclohydrolase (EC 3.5.4.19); phosphoribosyl-ATP diphosphatase (EC 3.6.1.31). Genes: hisI (GWA01_06550, A0A511AXF2)
  1-(5-phospho-beta-D-ribosyl)-5'-AMP + H2O = 1-(5-phospho-beta-D-ribosyl)-5-[(5-phospho-beta-D-ribosylamino)methylideneamino]imidazole-4-carboxamide [RHEA:20049]
  1-(5-phospho-beta-D-ribosyl)-ATP + H2O = 1-(5-phospho-beta-D-ribosyl)-5'-AMP + diphosphate + H(+) [RHEA:22828]
Step 4 of 9: 1-(5-phosphoribosyl)-5-[(5-phosphoribosylamino)methylideneamino]imidazole-4-carboxamide isomerase (EC 5.3.1.16). Genes: hisA (GWA01_01680, A0A511AW02)
  1-(5-phospho-beta-D-ribosyl)-5-[(5-phospho-beta-D-ribosylamino)methylideneamino]imidazole-4-carboxamide = 5-[(5-phospho-1-deoxy-D-ribulos-1-ylimino)methylamino]-1-(5-phospho-beta-D-ribosyl)imidazole-4-carboxamide [RHEA:15469]
Step 5 of 9: imidazole glycerol-phosphate synthase (EC 4.3.2.10). Genes: hisF (GWA01_01670, A0A511B3K9)
  5-[(5-phospho-1-deoxy-D-ribulos-1-ylimino)methylamino]-1-(5-phospho-beta-D-ribosyl)imidazole-4-carboxamide + L-glutamine = D-erythro-1-(imidazol-4-yl)glycerol 3-phosphate + 5-amino-1-(5-phospho-beta-D-ribosyl)imidazole-4-carboxamide + L-glutamate + H(+) [RHEA:24793]
Step 5 of 9: imidazole glycerol-phosphate synthase (EC 4.3.2.10); glutaminase (EC 3.5.1.2). Genes: hisH (GWA01_01690, A0A511AW09)
  5-[(5-phospho-1-deoxy-D-ribulos-1-ylimino)methylamino]-1-(5-phospho-beta-D-ribosyl)imidazole-4-carboxamide + L-glutamine = D-erythro-1-(imidazol-4-yl)glycerol 3-phosphate + 5-amino-1-(5-phospho-beta-D-ribosyl)imidazole-4-carboxamide + L-glutamate + H(+) [RHEA:24793]
  L-glutamine + H2O = L-glutamate + NH4(+) [RHEA:15889]
Step 6 of 9: imidazoleglycerol-phosphate dehydratase (EC 4.2.1.19). Genes: hisB (GWA01_01710, A0A511AZ23)
  D-erythro-1-(imidazol-4-yl)glycerol 3-phosphate = 3-(imidazol-4-yl)-2-oxopropyl phosphate + H2O [RHEA:11040]
Step 7 of 9: histidinol-phosphate transaminase (EC 2.6.1.9). Genes: hisC (GWA01_03360, A0A511AWP1)
  L-histidinol phosphate + 2-oxoglutarate = 3-(imidazol-4-yl)-2-oxopropyl phosphate + L-glutamate [RHEA:23744]
Step 9 of 9: histidinol dehydrogenase (EC 1.1.1.23). Genes: hisD (GWA01_23240, A0A511B2A9)
  L-histidinol + 2 NAD(+) + H2O = L-histidine + 2 NADH + 3 H(+) [RHEA:20641]

Not placed at a step:
Other members. Genes: hisZ (GWA01_25570, A0A511BAE0)

Pathway: L-histidine biosynthesis (amino-acid biosynthesis) in Gluconobacter wancherniae NBRC 103581.
